EMBL GEMs Lactobacillus collinoides DSM 20515 JCM 1123: Reactions with no subsystem
Organism: Lactobacillus collinoides DSM 20515 JCM 1123
18 reactions and 14 genes.

reaction | equation | compartment | EC | gene rule | PMID
ALCD2yi: Alcohol dehydrogenase (ethanol, NADP) | Acetaldehyde + H+ + NADPH => Ethanol + NADP+ | cytosol | 1.1.1.71 | WP_054762018.1 | -
ALCD3: Alcohol dehydrogenase (propanol) | NAD+ + 1-Propanol <=> H+ + NADH + Propanal | cytosol | 1.1.1.202 | WP_056996066.1 | -
GTHPe_1: Glutathione peroxidase | Oxidized glutathione + 2 H2O <=> 2 Reduced glutathione + Hydrogen peroxide | extracellular space | - | WP_054762642.1 | -
HACD1_2: 3 hydroxyacyl CoA dehydrogenase  acetoacetyl CoA | Acetoacetyl-CoA + H+ + NADH <=> NAD+ + S 3 Hydroxybutyryl CoA | cytosol | - | WP_056996955.1 | -
ECOAH1_2: 3 hydroxyacyl CoA dehydratase  3 hydroxybutanoyl CoA | S 3 Hydroxybutyryl CoA <=> Crotonoyl-CoA + H2O | cytosol | - | - | -
HMGCOASi: Hydroxymethylglutaryl CoA synthase (ir) | Acetoacetyl-CoA + Acetyl-CoA + H2O => CoA + H+ + Hydroxymethylglutaryl CoA | cytosol | 2.3.3.10 | WP_056996400.1 | -
HMGCOARi: Hydroxymethylglutaryl CoA reductase (ir) | 2 H+ + 2 NADPH + Hydroxymethylglutaryl CoA => CoA + 2 NADP+ + R Mevalonate | cytosol | 1.1.1.34 | WP_054760707.1 | -
ICH: IMP cyclohydrolase | 5-Formamido-1-(5-phospho-D-ribosyl)imidazole-4-carboxamide => H2O + IMP | cytosol | 3.5.4.10 | WP_056997279.1 | -
KARA1i: Acetohydroxy acid isomeroreductase | (S)-2-Acetolactate + H+ + NADPH => (R)-2,3-Dihydroxy-3-methylbutanoate + NADP+ | cytosol | 1.1.1.86 | WP_056996667.1 | -
KDOCT | CTP + 3-Deoxy-D-manno-2-octulosonate => CMP-3-deoxy-D-manno-octulosonate + Diphosphate | cytosol | 2.7.7.38 | - | -
NCTPPRT: Nicotinate phosphoribosyltransferase | Nicotinate D-ribonucleotide + Diphosphate <=> H+ + Nicotinate + 5-Phospho-alpha-D-ribose 1-diphosphate | cytosol | - | WP_054760035.1 | -
PGM_1: Phosphoglycerate mutase | 3-Phospho-D-glycerate <=> D-Glycerate 2-phosphate | cytosol | 5.4.2.12 | WP_054760568.1 | -
SCYSSL_1: SCYSSL | 2 Reduced glutathione + S-Sulfo-L-cysteine <=> L-Cysteine + Oxidized glutathione + H+ + Sulfite | cytosol | - | - | -
SHSL1_1: O succinylhomoserine lyase  L cysteine | L-Cysteine + O-Succinyl-L-homoserine => H+ + Succinate + L Cystathionine | cytosol | - | WP_056995990.1 | -
CYSTGL_1: Cystathionine g lyase | H2O + L Cystathionine => 2-Oxobutanoate + L-Cysteine + Ammonium | cytosol | - | WP_054760956.1 | -
Growth: Biomass reaction | 0.000215957 10-Formyltetrahydrofolate + 0.497466 L-Alanine + 0.000215957 S-Adenosyl-L-methionine + 0.286451 L-Arginine + 0.233442 L-Asparagine + 0.233442 L-Aspartate + 52.4155 ATP + 0.00504062 Calcium + 0.00504062 Chloride + 0.000557809 CoA + 9.68419e-05 Co2+ + 0.129292 CTP + 0.000686609 Cu2+ + 0.0886878 L-Cysteine + 0.0253397 DATP + 0.0261638 DCTP + 0.0261638 DGTP + 0.0253397 DTTP + 0.000215957 FAD + 0.00650293 Fe2+ + 0.00756142 Fe3+ + 0.254849 L-Glutamine + 0.254849 L-Glutamate + 0.59329 Glycine + 0.208303 GTP + 47.0666 H2O + 0.0917461 L-Histidine + 0.281354 L-Isoleucine + 0.189029 Potassium + 0.436303 L-Leucine + 0.332324 L-Lysine + 0.148832 L-Methionine + 0.00840103 Magnesium + 0.000215957 5,10-Methylenetetrahydrofolate + 0.000669178 Mn2+ + 9.68419e-05 Menaquinol 8 + 0.00177318 NAD+ + 0.000432883 NADP+ + 0.179414 L-Phenylalanine + 0.214074 L-Proline + 0.000215957 Pyridoxal 5'-phosphate + 0.000215957 Riboflavin + 0.208977 L-Serine + 0.004201 Sulfate + 0.000215957 5,6,7,8-Tetrahydrofolate + 0.000215957 Thiamine diphosphate + 0.245675 L-Threonine + 0.0550478 L-Tryptophan + 0.133541 L-Tyrosine + 0.0968419 Undecaprenyl-diphospho-N-acetylmuramoyl-(N-acetylglucosamine)-L-ala-D-glu-meso-2,6-diaminopimeloyl-D-ala-D-ala + 0.139553 UTP + 0.409798 L-Valine + 0.000330231 Zinc => 52.2462 ADP + 52.2462 H+ + 52.242 Phosphate + 0.749462 Diphosphate | cytosol | - | - | -
CYSTL_1: Cystathionine b lyase | H2O + L Cystathionine => L-Homocysteine + Ammonium + Pyruvate | cytosol | - | WP_054759172.1 | -
CYSTS_2: Cystathionine b synthase | L-Homocysteine + L-Serine => H2O + L Cystathionine | cytosol | - | WP_056996568.1 | -

Genes: WP_054762018.1, WP_056996066.1, WP_054760956.1, WP_054759172.1, WP_056996568.1, WP_054762642.1, WP_056996955.1, WP_054760707.1, WP_056996400.1, WP_056997279.1, WP_056996667.1, WP_054760035.1, WP_054760568.1, WP_056995990.1